A KEGG organism pathway
Organism: Solanum stenotomum (Eukaryotes > Plants > Eudicots > Nightshade family)
Derived from the reference map by orthology, which does not show that the pathway is active here.

## Genes
* 125867650: probable AMP deaminase [K01490; EC 3.5.4.6]
* 125871605: AMP deaminase [K01490; EC 3.5.4.6]
* 125861402: enolase 1, chloroplastic [K01689; EC 4.2.1.11]
* 125865573: enolase-like [K01689; EC 4.2.1.11]
* 125870470: enolase [K01689; EC 4.2.1.11]
* 125874366: cytosolic enolase 3 [K01689; EC 4.2.1.11]
* 125841841: LIM domain-containing protein WLIM2b-like [K09377]
* 125843334: LIM domain-containing protein WLIM2b-like [K09377]
* 125844557: LIM domain-containing protein WLIM1-like [K09377]
* 125853585: LIM domain-containing protein PLIM2b-like isoform X1 [K09377]
* 125855377: LIM domain-containing protein WLIM1-like [K09377]
* 125860910: LIM domain-containing protein WLIM1-like [K09377]
* 125862581: LIM domain-containing protein WLIM1-like [K09377]
* 125864471: LIM domain-containing protein PLIM2b-like [K09377]
* 125866809: LIM domain-containing protein WLIM2b-like [K09377]
* 125867716: LIM domain-containing protein WLIM2b-like [K09377]
* 125873340: LIM domain-containing protein WLIM1-like [K09377]
* 125848207: F-actin-capping protein subunit alpha isoform X1 [K10364]
* 125863408: probable F-actin-capping protein subunit beta [K10365]
* 125867798: SUN domain-containing protein 1-like [K19347]

Name of this pathway: Cytoskeleton in muscle cells - Solanum stenotomum
KEGG pathway sstn04820
Class: Cellular Processes > Cell motility
